Mismatch repair - Mycoplasma crocodyli
KEGG pathway mcd03430
Organism: Mycoplasma crocodyli (Prokaryotes > Bacteria > Mycoplasmatota > Mycoplasma)
Genes are placed on KEGG's reference pathway by orthology. The organism may not use every step.
Class: Genetic Information Processing > Replication and repair

Genes:
MCRO_0310: putative type II restriction endonuclease [K03573]
pcrA (MCRO_0231): ATP-dependent DNA helicase [K03657; EC 5.6.2.4]
MCRO_0448: single-stranded DNA-binding protein [K03111]
MCRO_0472: single-stranded DNA-binding protein [K03111]
dnaE (MCRO_0554): DNA polymerase III, alpha subunit [K02337; EC 2.7.7.7]
polC (MCRO_0024): DNA polymerase III, polC-type alpha subunit [K03763; EC 2.7.7.7]
dnaN (MCRO_0002): DNA polymerase III, beta subunit [K02338; EC 2.7.7.7]
dnaX (MCRO_0735): DNA polymerase III, gamma and tau subunit [K02343; EC 2.7.7.7]
MCRO_0329: DNA polymerase III, delta subunit [K02340; EC 2.7.7.7]
holB (MCRO_0731): DNA polymerase III, delta' subunit [K02341; EC 2.7.7.7]
ligA (MCRO_0663): DNA ligase (NAD(+)) [K01972; EC 6.5.1.2]
MCRO_0753: adenine-specific DNA modification methyltransferase [K06223; EC 2.1.1.72]
